A KEGG organism pathway
Organism: Humibacter sp. BT305 (Prokaryotes > Bacteria > Actinomycetota > Humibacter)
Projected from a reference pathway through KEGG orthologs, so not all of it need apply to this organism.

## Interactions and regulation (reference wiring, genes placed by orthology)
* DVJ78_02300 [penP] inhibits beta-Lactam antibiotics.
* beta-Lactam antibiotics inhibits DVJ78_12965 [ftsI].
* beta-Lactam antibiotics indirectly activates DVJ78_09805 [oppA] group (DVJ78_09805 [oppA], DVJ78_09810 [oppB], DVJ78_09815 [oppC], DVJ78_09820 [oppF]).
* DVJ78_09805 [oppA] group indirectly activates DVJ78_05140 [nagZ]/DVJ78_15730 [nagZ].

## Genes
* DVJ78_05140: glycoside hydrolase family 3 protein [K01207; EC 3.2.1.52]
* DVJ78_15730: beta-N-acetylhexosaminidase [K01207; EC 3.2.1.52]
* DVJ78_09805: ABC transporter substrate-binding protein [K15580]
* DVJ78_09810: ABC transporter permease [K15581]
* DVJ78_09815: ABC transporter permease [K15582]
* DVJ78_09820: ABC transporter ATP-binding protein [K10823]
* DVJ78_02300: serine hydrolase [K17836; EC 3.5.2.6]
* DVJ78_12965: penicillin-binding protein 2 [K03587; EC 3.4.16.4]

Name of this pathway: beta-Lactam resistance - Humibacter sp. BT305
KEGG pathway hum01501
Class: Human Diseases > Drug resistance: antimicrobial

The beta-lactam antibiotics are the most widely used group of antibiotics, which exert their effect by interfering with the structural crosslinking of peptidoglycans in bacterial cell walls. Over the past decades, a rapid increase in the number of beta-lactam-resistant clinical isolates is observed. Bacterial resistance to beta-lactam antibiotics can be achieved by any of the following strategies: producing inactivating enzymes called beta-lactamases, altering the beta-lactam targets of penicillin-binding proteins (PBPs), reducing transport of beta-lactams into the periplasmic space via changes in porins, and using the mechanisms for exclusion of beta-lactams by way of efflux pumps. Resistance may result from intrinsic properties of organisms, through gene mutations, and through plasmid- and transposon-specified genes.
